Exopolysaccharide biosynthesis - Brevibacillus agri
KEGG pathway bagr00543
Organism: Brevibacillus agri (Prokaryotes > Bacteria > Bacilli > Brevibacillus)
Genes are placed on KEGG's reference pathway by orthology. The organism may not use every step.
Only part of this genome's gene assignments is listed here.
Class: Metabolism > Glycan biosynthesis and metabolism

[Genes]
* cysE (BA6348_01650): serine O-acetyltransferase [K00640; EC 2.3.1.30]
